# Amino acid metabolism > biosynthesis > shikimate family > tryptophan > anthranilate synthase heterodimer > subunit beta

Organism: Spirodela polyrhiza
Source: MapMan bin assignment (PLAZA 5.0)

Genes assigned to this bin (1):
- Spipo20G0013500

Identifier: 4.1.5.3.1.2
Parent bin: Amino acid metabolism > biosynthesis > shikimate family > tryptophan > anthranilate synthase heterodimer
